Inositol phosphate metabolism in unclassified Muribaculaceae (metagenomic species pangenome msp_0614)
Subsystem of Gut microbiome atlas model msp_0614, a genome-scale metabolic model of unclassified Muribaculaceae (metagenomic species pangenome msp_0614). It holds 4 reactions.
The model file names no subsystems; reactions are grouped by the subsystem or pathway that their identifiers have in BiGG, VMH, KEGG or MetaCyc, so a group may be only a fragment of its pathway.

1. myo-Inositol 1-phosphate phosphahydrolase (rxn00881), EC 3.1.3.25
   H2O + Inositol 1-phosphate → Phosphate + H+ + L-Inositol  (cytosol)

2. myo-Inositol 4-phosphate phosphahydrolase (rxn00882), EC 3.1.3.25
   H2O + Inositol 4-phosphate → Phosphate + H+ + L-Inositol  (cytosol)

3. D-myo-Inositol 1,3,4,5-tetrakisphosphate 3-phosphohydrolase (rxn02461), EC 3.1.3.62
   H2O + Inositol 1,3,4,5-tetrakisphosphate → Phosphate + H+ + Ins(1,4,5)P3  (cytosol)

4. ATP:1-Phosphatidyl-1D-myo-inositol 4-phosphotransferase (rxn06365), EC 2.7.1.67
   ATP + 1-Phosphatidyl-myo-inositol → ADP + Phosphatidylinositol 4-phosphate  (cytosol)